# Ascorbate and aldarate metabolism - Citrobacter braakii
KEGG pathway cbra00053
Organism: Citrobacter braakii (Prokaryotes > Bacteria > Enterobacteria > Citrobacter)
The steps and any description are KEGG's general ones. This genome's genes are matched to them by orthology.
Class: Metabolism > Carbohydrate metabolism

Ascorbate degradation, ascorbate => D-xylulose-5P (module M00550, complete in this genome):
1. Ascorbate => L-Ascorbate 6-phosphate. Protein N(pi)-phospho-L-histidine + Ascorbate <=> Protein histidine + L-Ascorbate 6-phosphate (R07671, EC 2.7.1.194). Catalysed by ascorbate PTS system EIIA or EIIAB component: cmtB (A6J81_08430), A6J81_14530; ascorbate PTS system EIIB component: A6J81_08275, A6J81_08425, A6J81_14535; ascorbate PTS system EIIC component: A6J81_08280, A6J81_08420, A6J81_14540.
2. L-Ascorbate 6-phosphate => 3-Dehydro-L-gulonate 6-phosphate. L-Ascorbate 6-phosphate + H2O <=> 3-Dehydro-L-gulonate 6-phosphate (R07677, EC 3.1.1.-). Catalysed by L-ascorbate 6-phosphate lactonase: A6J81_14545.
3. 3-Dehydro-L-gulonate 6-phosphate => L-Xylulose 5-phosphate. 3-Dehydro-L-gulonate 6-phosphate + H+ <=> L-Xylulose 5-phosphate + CO2 (R07125, EC 4.1.1.85). Catalysed by 3-dehydro-L-gulonate-6-phosphate decarboxylase: ulaD (A6J81_14525), sgbH (A6J81_18045).
4. L-Xylulose 5-phosphate => L-Ribulose 5-phosphate. L-Ribulose 5-phosphate <=> L-Xylulose 5-phosphate (R03244, EC 5.1.3.22). Catalysed by L-ribulose-5-phosphate 3-epimerase: A6J81_14520, A6J81_18040.
5. L-Ribulose 5-phosphate <=> D-Xylulose 5-phosphate (R05850, EC 5.1.3.4). Catalysed by L-ribulose-5-phosphate 4-epimerase: araD (A6J81_13085), araD (A6J81_14515), araD (A6J81_18035).

Further reactions:
* UDP-glucose => UDP-glucuronate. UDP-glucose + H2O + 2 NAD+ <=> UDP-glucuronate + 2 NADH + 2 H+ (R00286, EC 1.1.1.22). Catalysed by UDPglucose 6-dehydrogenase: A6J81_00915.
* D-Glucarate <=> 5-Dehydro-4-deoxy-D-glucarate. D-Glucarate <=> 5-Dehydro-4-deoxy-D-glucarate + H2O (R02752, EC 4.2.1.40). Catalysed by glucarate dehydratase: gudD (A6J81_22135).
* 5-Dehydro-4-deoxy-D-glucarate <=> 2-Hydroxy-3-oxopropanoate + Pyruvate. 5-Dehydro-4-deoxy-D-glucarate <=> Pyruvate + 2-Hydroxy-3-oxopropanoate (R02754, EC 4.1.2.20). Catalysed by 2-dehydro-3-deoxyglucarate aldolase: A6J81_20270.
* 2-Hydroxy-3-oxopropanoate + Pyruvate <=> 2-Dehydro-3-deoxy-D-glucarate (R03277, EC 4.1.2.20). Catalysed by 2-dehydro-3-deoxyglucarate aldolase: A6J81_20270.
* D-Glucarate <=> 2-Dehydro-3-deoxy-D-glucarate. D-Glucarate <=> 2-Dehydro-3-deoxy-D-glucarate + H2O (R08056, EC 4.2.1.40). Catalysed by glucarate dehydratase: gudD.
* L-Galactonate => D-Tagaturonate. L-Galactonate + NAD+ <=> D-Tagaturonate + NADH + H+ (R12146, EC 1.1.1.414). Catalysed by L-galactonate 5-dehydrogenase: A6J81_13705.
* 3-Dehydro-L-gulonate <=> (4R,5S)-4,5,6-Trihydroxy-2,3-dioxohexanoate. 3-Dehydro-L-gulonate + NAD+ <=> (4R,5S)-4,5,6-Trihydroxy-2,3-dioxohexanoate + NADH + H+ (R02637, EC 1.1.1.130). Catalysed by 3-dehydro-L-gulonate 2-dehydrogenase: A6J81_18070.
* 3-Dehydro-L-gulonate <=> (4R,5S)-4,5,6-Trihydroxy-2,3-dioxohexanoate. 3-Dehydro-L-gulonate + NADP+ <=> (4R,5S)-4,5,6-Trihydroxy-2,3-dioxohexanoate + NADPH + H+ (R02639, EC 1.1.1.130). Catalysed by 3-dehydro-L-gulonate 2-dehydrogenase: A6J81_18070.
* D-Galactarate <=> 5-Dehydro-4-deoxy-D-glucarate. D-Galactarate <=> 5-Dehydro-4-deoxy-D-glucarate + H2O (R05608, EC 4.2.1.42). Catalysed by galactarate dehydratase: garD (A6J81_20255); L-talarate/galactarate dehydratase: A6J81_04480.
* 3-Dehydro-L-gulonate => 3-Dehydro-L-gulonate 6-phosphate. 3-Dehydro-L-gulonate + ATP <=> 3-Dehydro-L-gulonate 6-phosphate + ADP (R07127, EC 2.7.1.53). Catalysed by L-xylulokinase: A6J81_18050.

Modules complete in this genome:
* Ascorbate degradation, ascorbate => D-xylulose-5P (M00550)
